Organism: Olea europaea
Source: MapMan bin assignment (PLAZA 5.0)

Genes assigned to this bin (6):
Oeu000304.1, Oeu000492.1, Oeu002851.2, Oeu033805.1, Oeu039675.2, Oeu049520.1

MapMan bin: Vesicle trafficking > endocytic trafficking > ESCRT-mediated sorting > ESCRT-III complex > component VPS2/CHMP2
Identifier: 22.4.1.3.3
Parent bin: Vesicle trafficking > endocytic trafficking > ESCRT-mediated sorting > ESCRT-III complex
